Dimethylallyl diphosphate biosynthesis in Leminorella richardii

Class: Isoprenoid biosynthesis. Proteins placed by automatic annotation (unreviewed entries).

Sub-pathway: dimethylallyl diphosphate from (2E)-4-hydroxy-3-methylbutenyl diphosphate
Step 1 of 1: 4-hydroxy-3-methylbut-2-enyl diphosphate reductase (EC 1.17.7.4). Genes: ispH (NCTC12151_02659, A0A2X4US59)
  dimethylallyl diphosphate + 2 oxidized [2Fe-2S]-[ferredoxin] + H2O = (2E)-4-hydroxy-3-methylbut-2-enyl diphosphate + 2 reduced [2Fe-2S]-[ferredoxin] + 2 H(+) [RHEA:24825]
  isopentenyl diphosphate + 2 oxidized [2Fe-2S]-[ferredoxin] + H2O = (2E)-4-hydroxy-3-methylbut-2-enyl diphosphate + 2 reduced [2Fe-2S]-[ferredoxin] + 2 H(+) [RHEA:24488]
